Pathway: Toll-like receptor signaling pathway - Phlebotomus papatasi
KEGG pathway ppap04620
Organism: Phlebotomus papatasi (Eukaryotes > Animals > Insects > Diptera)
Projected from a reference pathway through KEGG orthologs, so not all of it need apply to this organism.
Only part of this genome's gene assignments is listed here.
Class: Organismal Systems > Immune system

Interactions and regulation (reference wiring, genes placed by orthology):
* Rac1/129806877 [RAC1] activates Pi3K92E/Pi3K21B.
* Pi3K92E/Pi3K21B indirectly activates Akt.
* Akt indirectly activates Rel.
* Myd88 activates Fadd and pll/129802888 [IRAK1].
* Fadd activates 129803222 [CASP8].
* pll/129802888 [IRAK1] activates Traf6.
* Traf6 activates Tak1.
* Tak1 activates IKKbeta, lic and hep/129803869 [MAP2K4] by phosphorylation.
* IKKbeta phosphorylates cact.
* cact inhibits Rel.
* hep/129803869 [MAP2K4] phosphorylates bsk.
* bsk phosphorylates Jra.
* lic phosphorylates 129802719 [P38].
* 129802719 [P38] activates Jra.
* Myd88 activates Traf6.
* 129810371 [MAP3K7IP1] binds Tak1.
* IKKbeta activates Rel.
* Traf6 activates Tak1.
* Dsor1 phosphorylates rl.
* rl activates Jra.
* Myd88 activates pll/129802888 [IRAK1].

Genes:
* Pi3K92E (129804305): phosphatidylinositol-4,5-bisphosphate 3-kinase catalytic subunit alpha/beta/delta [K00922; EC 2.7.1.153]
* Fadd (129800576): FAS-associated death domain protein [K02373]
* Rel (129801471): nuclear factor NF-kappa-B p105 subunit [K02580]
* Pi3K21B (129803225): phosphoinositide-3-kinase regulatory subunit alpha/beta/delta [K02649]
* Traf6 (129803422): TNF receptor-associated factor 6 [K03175; EC 2.3.2.27]
* Dsor1 (129799101): dual specificity mitogen-activated protein kinase kinase dSOR1 [K04368; EC 2.7.12.2]
* rl (129807881): mitogen-activated protein kinase ERK-A [K04371; EC 2.7.11.24]
* Rac1 (129801724): ras-related protein Rac1 [K04392]
* 129806877: ras-like GTP-binding protein RhoL [K04392]
* 129803222: caspase 8 [K04398; EC 3.4.22.61]
* 129810371: TAK1-binding protein 1 [K04403]
* Tak1 (129806187): mitogen-activated protein kinase kinase kinase 7 [K04427; EC 2.7.11.25]
* 129803869: dual specificity mitogen-activated protein kinase kinase 4-like [K04430; EC 2.7.12.2]
* hep (129800715): dual specificity mitogen-activated protein kinase kinase hemipterous [K04431; EC 2.7.12.2]
* lic (129806131): dual specificity mitogen-activated protein kinase kinase 3 [K04432; EC 2.7.12.2]
* bsk (129806315): stress-activated protein kinase JNK isoform X1 [K04440; EC 2.7.11.24]
* 129802719: mitogen-activated protein kinase p38b-like [K04441; EC 2.7.11.24]
* Jra (129798717): transcription factor AP-1 [K04448]
* Akt (129798574): RAC serine\/threonine-protein kinase [K04456; EC 2.7.11.1]
* Myd88 (129802442): myeloid differentiation primary response protein MyD88 [K04729]
* pll (129799213): serine\/threonine-protein kinase pelle [K04730; EC 2.7.11.1]
* 129802888: uncharacterized protein LOC129802888 [K04730; EC 2.7.11.1]
* cact (129807451): NF-kappa-B inhibitor alpha [K04734]
* 129805525: toll-interacting protein [K05402]
* IKKepsilon (129806905): serine\/threonine-protein kinase TBK1 [K05410; EC 2.7.11.10]
* IKKbeta (129804285): inhibitor of nuclear factor kappa-B kinase subunit beta [K07209; EC 2.7.11.10]
